One subsystem of EMBL GEMs Xanthomonas fragariae, a genome-scale metabolic model of Xanthomonas fragariae: 10 reactions and 1 gene.
The model file names no subsystems; reactions are grouped by the subsystem or pathway that their identifiers have in BiGG, VMH, KEGG or MetaCyc, so a group may be only a fragment of its pathway.

1. 3 Hydroxyacyl ACPCoA Transacylase
   (R)-3-Hydroxydecanoyl-[acyl-carrier protein] + CoA <-> Acyl carrier protein + (R)-Hydroxydecanoyl-CoA  (cytosol)

2. 3 Hydroxyacyl ACPCoA Transacylase
   (R)-3-Hydroxydodecanoyl-[acyl-carrier protein] + CoA <-> Acyl carrier protein + (R)-3-Hydroxydodecanoyl-CoA  (cytosol)

3. 3 Hydroxyacyl ACPCoA Transacylase
   (R)-3-Hydroxytetradecanoyl-[acyl-carrier protein] + CoA <-> Acyl carrier protein + (R)-3-hydroxytetradecanoyl-coa  (cytosol)

4. 3 Hydroxyacyl ACPCoA Transacylase
   (R)-3-Hydroxyhexanoyl-[acyl-carrier protein] + CoA <-> Acyl carrier protein + (R)-Hydroxyhexanoyl-CoA  (cytosol)

5. 3 Hydroxyacyl ACPCoA Transacylase
   (R)-3-Hydroxyoctanoyl-[acyl-carrier protein] + CoA <-> Acyl carrier protein + (R)-Hydroxyoctanoyl-CoA  (cytosol)

6. 3R  3 Hydroxyacyl CoANADP oxidoreductase, EC 1.1.1.36
   3-Oxooctanoyl-CoA + H+ + NADPH <-> NADP+ + (R)-Hydroxyoctanoyl-CoA  (cytosol)
   Genes: fabG

7. 3R  3 Hydroxyacyl CoANADP oxidoreductase, EC 1.1.1.36
   3-Oxohexanoyl-CoA + H+ + NADPH <-> NADP+ + (R)-Hydroxyhexanoyl-CoA  (cytosol)
   Genes: fabG

8. 3R  3 Hydroxyacyl CoANADP oxidoreductase, EC 1.1.1.36
   3-Oxotetradecanoyl-CoA + H+ + NADPH <-> NADP+ + (R)-3-hydroxytetradecanoyl-coa  (cytosol)
   Genes: fabG

9. R  Hydroxyacyl CoANADP oxidoreductase
   3-Oxododecanoyl-CoA + H+ + NADPH <-> NADP+ + (R)-3-Hydroxydodecanoyl-CoA  (cytosol)
   Genes: fabG

10. 3R  3 Hydroxyacyl CoANADP oxidoreductase, EC 1.1.1.36
   3-Oxodecanoyl-CoA + H+ + NADPH <-> NADP+ + (R)-Hydroxydecanoyl-CoA  (cytosol)
   Genes: fabG

Subsystem: PHAs Metabolism